# Histidine metabolism - Draconibacterium halophilum
KEGG pathway drc00340
Organism: Draconibacterium halophilum (Prokaryotes > Bacteria > Bacteroidota > Draconibacterium)
Projected from a reference pathway through KEGG orthologs, so not all of it need apply to this organism.
Only part of this genome's gene assignments is listed here.
Class: Metabolism > Amino acid metabolism

Histidine biosynthesis, PRPP => histidine (module M00026, partly present):
1) 5-Phospho-alpha-D-ribose 1-diphosphate <=> 1-(5-Phospho-D-ribosyl)-ATP. 1-(5-Phospho-D-ribosyl)-ATP + Diphosphate <=> ATP + 5-Phospho-alpha-D-ribose 1-diphosphate (R01071, EC 2.4.2.17). Catalysed by ATP phosphoribosyltransferase: G0Q07_08925.
2) 1-(5-Phospho-D-ribosyl)-ATP => Phosphoribosyl-AMP. Reaction R04035.
3) Phosphoribosyl-AMP => 5-(5-Phospho-D-ribosylaminoformimino)-1-(5-phosphoribosyl)-imidazole-4-carboxamide. Reaction R04037.
4) 5-(5-Phospho-D-ribosylaminoformimino)-1-(5-phosphoribosyl)-imidazole-4-carboxamide => N-(5'-Phospho-D-1'-ribulosylformimino)-5-amino-1-(5''-phospho-D-ribosyl)-4-imidazolecarboxamide. Reaction R04640.
5) N-(5'-Phospho-D-1'-ribulosylformimino)-5-amino-1-(5''-phospho-D-ribosyl)-4-imidazolecarboxamide => D-erythro-1-(Imidazol-4-yl)glycerol 3-phosphate. N-(5'-Phospho-D-1'-ribulosylformimino)-5-amino-1-(5''-phospho-D-ribosyl)-4-imidazolecarboxamide + L-Glutamine <=> D-erythro-1-(Imidazol-4-yl)glycerol 3-phosphate + 1-(5'-Phosphoribosyl)-5-amino-4-imidazolecarboxamide + L-Glutamate (R04558, EC 4.3.2.10). Catalysed by imidazole glycerol-phosphate synthase subunit HisF: hisF (G0Q07_18985); imidazole glycerol-phosphate synthase subunit HisH: hisH (G0Q07_08885).
6) D-erythro-1-(Imidazol-4-yl)glycerol 3-phosphate => 3-(Imidazol-4-yl)-2-oxopropyl phosphate. D-erythro-1-(Imidazol-4-yl)glycerol 3-phosphate <=> 3-(Imidazol-4-yl)-2-oxopropyl phosphate + H2O (R03457, EC 4.2.1.19). Catalysed by imidazoleglycerol-phosphate dehydratase / histidinol-phosphatase: hisB (G0Q07_08905).
7) 3-(Imidazol-4-yl)-2-oxopropyl phosphate <=> L-Histidinol phosphate. L-Histidinol phosphate + 2-Oxoglutarate <=> 3-(Imidazol-4-yl)-2-oxopropyl phosphate + L-Glutamate (R03243, EC 2.6.1.9). Catalysed by histidinol-phosphate aminotransferase: hisC (G0Q07_08910).
8) L-Histidinol phosphate => L-Histidinol. L-Histidinol phosphate + H2O <=> L-Histidinol + Orthophosphate (R03013, EC 3.1.3.15). Catalysed by imidazoleglycerol-phosphate dehydratase / histidinol-phosphatase: hisB.
9) L-Histidinol => L-Histidinal. L-Histidinol + NAD+ <=> L-Histidinal + NADH + H+ (R03012, EC 1.1.1.23). Catalysed by histidinol dehydrogenase: hisD (G0Q07_08920).
10) L-Histidinal => L-Histidine. L-Histidinal + H2O + NAD+ <=> L-Histidine + NADH + H+ (R01163, EC 1.1.1.23). Catalysed by histidinol dehydrogenase: hisD.

Further reactions:
  L-Histidine => Urocanate. L-Histidine <=> Urocanate + Ammonia (R01168, EC 4.3.1.3). Catalysed by histidine ammonia-lyase: hutH (G0Q07_08760).
  N-Formimino-L-glutamate <=> L-Glutamate. 5-Formiminotetrahydrofolate + L-Glutamate <=> Tetrahydrofolate + N-Formimino-L-glutamate (R02287, EC 2.1.2.5). Catalysed by glutamate formiminotransferase / formiminotetrahydrofolate cyclodeaminase: ftcD (G0Q07_07740).

Modules complete in this genome:
  Histidine degradation, histidine => N-formiminoglutamate => glutamate (M00045)
